MapMan bin: Nutrient uptake > metal homeostasis > iron > regulation > iron uptake regulator (FIT)
Species: Acer truncatum
Database: MapMan bin assignment (PLAZA 5.0)
Identifier: 25.4.2.1.5
Parent bin: Nutrient uptake > metal homeostasis > iron > regulation

Genes assigned to this bin (2):
- Atru.chr3.3512
- Atru.chr3.3518
